Geranylgeranyldiphosphate biosynthesis II (plastidic)

Organism: Echinochloa crus-galli
Source: Plant Reactome R-ECG-1119545; GO: geranylgeranyl diphosphate biosynthetic process (GO:0033386)

Inferred computationally, by protein orthology, from the curated rice pathway; names of forms and residue numbers follow that pathway's proteins.

Part of: Secondary metabolism

Steps:

(1) 3-phosphoshikimate 1-carboxyvinyltransferase
Equation: IPPP + FAPP -> geranylgeranyl diphosphate + PPi
Location: plastid stroma
Catalysed by: 3-phosphoshikimate 1-carboxyvinyltransferase, geranylgeranyl diphosphate synthase activity (EC 2.5.1.29)
Where:
  IPPP = isopentenyl diphosphate(3-)
  FAPP = 2-trans,6-trans-farnesyl diphosphate(3-)
  geranylgeranyl diphosphate = 2-trans,6-trans,10-trans-geranylgeranyl diphosphate
  3-phosphoshikimate 1-carboxyvinyltransferase = any of Homologues of 3-phosphoshikimate 1-carboxyvinyltransferase (LOC_OS09G33930.1), Homologues of 3-phosphoshikimate 1-carboxyvinyltransferase (LOC_OS01G53600.1)
  Homologues of 3-phosphoshikimate 1-carboxyvinyltransferase (LOC_OS09G33930.1) = any of scaffold29.173, scaffold53.518, scaffold16.387
  Homologues of 3-phosphoshikimate 1-carboxyvinyltransferase (LOC_OS01G53600.1) = any of scaffold84.113, scaffold15.549, scaffold89.165

Participating genes (6): scaffold15.549, scaffold16.387, scaffold29.173, scaffold53.518, scaffold84.113, scaffold89.165